Organism: Clostridium cellulovorans 743B. Proteins placed by automatic annotation (unreviewed entries).

Sub-pathway: xanthine from guanine
Step 1 of 1: guanine deaminase (EC 3.5.4.3). Genes: Clocel_0475 (D9SQI4)
  guanine + H2O + H(+) = xanthine + NH4(+) [RHEA:14665]

Pathway: guanine degradation (purine metabolism) in Clostridium cellulovorans 743B.
